Organism: Xenorhabdus thuongxuanensis. Proteins placed by automatic annotation (unreviewed entries).

Other members. Genes: arnT (Xentx_01320, A0A1Q5U513)

Pathway: 4-amino-4-deoxy-beta-L-arabinose-lipid A biosynthesis (lipopolysaccharide metabolism) in Xenorhabdus thuongxuanensis.
